Cysteine biosynthesis in Methylomarinovum caldicuralii IT-9

Genome GCF_033126985.1 (Gammaproteobacteria); 7 of 8 orthologous groups present.

- CysN, Sulfate adenylyltransferase large subunit (COG2895; EC 2.7.7.4): MCIT9_RS09065 (WP_317704575.1, 545 aa)
- CysC, Adenylylsulfate kinase (COG0529; EC 2.7.1.25): MCIT9_RS04240 (WP_317706171.1, 211 aa), MCIT9_RS09065 (WP_317704575.1, 545 aa)
- CysH, Phosphoadenylyl sulfate (PAPS) reductase (COG0175; EC 1.8.4.8): MCIT9_RS00390 (WP_317705491.1, 240 aa), MCIT9_RS09060 (WP_317704574.1, 300 aa)
- CysJ, Sulfite reductase alpha subunit (flavoprotein) (COG0369; EC 1.8.1.2): MCIT9_RS05610 (WP_317706425.1, 959 aa)
- CysI, Sulfite reductase beta subunit (hemoprotein) (COG0155; EC 1.8.1.2): MCIT9_RS11670 (WP_317705051.1, 549 aa)
- CysE, Serine acetyltransferase (COG1045; EC 2.3.1.30): MCIT9_RS07395 (WP_317704277.1, 247 aa)
- CysK, Cysteine synthase (COG0031; EC 2.5.1.47): MCIT9_RS07735 (WP_317704339.1, 302 aa)
Not found in this genome: MET3 (COG2046)
